Organism: Capsulimonas corticalis AX-7, genome GCF_003574315.2 (Other_Bacteria); 5 of 7 orthologous groups of one pathway present.

- NrdD, Anaerobic ribonucleoside-triphosphate reductase (COG1328; EC 1.1.98.6): D5261_RS01230 (WP_119320139.1, 929 aa)
- Dcd, dCTP deaminase (COG0717; EC 3.5.4.13): D5261_RS13855 (WP_119320726.1, 194 aa)
- Dut, dUTP pyrophosphatase (dUTPase) (COG0756; EC 3.6.1.23): D5261_RS22350 (WP_119321948.1, 168 aa)
- ThyX, Thymidylate synthase, FAD-dependent (COG1351; EC 2.1.1.148): D5261_RS11935 (WP_119321253.1, 515 aa)
- Tmk, Thymidylate kinase (COG0125; EC 2.7.4.9): D5261_RS20330 (WP_218025758.1, 206 aa)
Not found in this genome: Dut2 (COG4508), ThyA (COG0207)

Pathway or system: Thymidylate biosynthesis.
